# Deptor
Organism: Mus musculus (translated from human by orthology)
Identifier: Q570Y9
Protein name: DEP domain-containing mTOR-interacting protein

Regulation collected from pathway and interaction resources:
- Mtor (Serine/threonine-protein kinase mTOR) inhibits Deptor [HINT, HPRD, PhosphoSite, REACH, RLIMS-P, SIGNOR, Sparser, Wang, iPTMnet; PMID 19446321, 22017875, 22017877, 34519268, 34519269, 22017876, 28086984]
- Rps6ka1 inhibits Deptor [PhosphoSite, REACH, SIGNOR, iPTMnet; PMID 22017876, 22017877]
- Chka (Choline kinase alpha) inhibits Deptor [REACH, SIGNOR, Sparser; PMID 22017875]
- Creb1 (Cyclic AMP-responsive element-binding protein 1) activates Deptor [SPIKE; PMID 20864035]
- Csnk1a1 inhibits Deptor [PhosphoSite, SIGNOR, iPTMnet; PMID 22017877]
- Mapk3 (Mitogen-activated protein kinase 3) activates Deptor [SIGNOR; PMID 35216969]
- Rnf7 (RING-box protein 2) inhibits Deptor [SIGNOR; PMID 23136067]
- Rnf7l inhibits Deptor [SIGNOR; PMID 23136067]
- Rps6kb1 (Ribosomal protein S6 kinase beta-1) inhibits Deptor [PhosphoSite, REACH, SIGNOR, iPTMnet; PMID 22017876]
- Syk (Tyrosine-protein kinase SYK) inhibits Deptor [SIGNOR; PMID 34634301]
- Usp7 activates Deptor [BioGRID, SIGNOR; PMID 35216969]
- Signalling regulators without a cited paper, each activates Deptor: Akt1, Rheb, Tsc1, Tsc2 [Wang]
- Signalling regulators without a cited paper, each inhibits Deptor: Rraga, Rragb, Rragc, Rragd [Wang]
- Phosphorylation at Thr149 by Csnk1a1 [PhosphoSite]
- Phosphorylation at Ser235 by Mapk3 [SIGNOR; PMID 35216969]
- Phosphorylation at Ser263 by Csnk1a1 [PhosphoSite]
- Phosphorylation at Ser265 by Mtor [HPRD, PhosphoSite]
- Phosphorylation at Ser286 by Mtor [PhosphoSite, REACH, Sparser; PMID 22017875, 22017877]; Rps6ka1 [PhosphoSite, REACH, SIGNOR; PMID 22017876, 22017877]; Rps6ka1 [SIGNOR; PMID 22017877]; Rps6kb1 [PhosphoSite, REACH, SIGNOR; PMID 22017876]; Chka [SIGNOR, Sparser; PMID 22017875]; Csnk1a1 [SIGNOR; PMID 22017877]; Csnk1a1 [PhosphoSite, SIGNOR; PMID 22017877]
- Phosphorylation at Ser287 by Rps6ka1 [PhosphoSite, REACH, SIGNOR; PMID 22017876, 22017877]; Rps6ka1 [SIGNOR; PMID 22017877]; Rps6kb1 [PhosphoSite, REACH, SIGNOR; PMID 22017876]; Chka [SIGNOR, Sparser; PMID 22017875]; Csnk1a1 [SIGNOR; PMID 22017877]; Csnk1a1 [PhosphoSite, SIGNOR; PMID 22017877]
- Phosphorylation at Tyr289 by Syk [PhosphoSite, SIGNOR; PMID 34634301]
- Phosphorylation at Ser291 by Rps6ka1 [PhosphoSite, REACH, SIGNOR; PMID 22017876, 22017877]; Rps6ka1 [SIGNOR; PMID 22017877]; Rps6kb1 [PhosphoSite, REACH, SIGNOR; PMID 22017876]; Csnk1a1 [SIGNOR; PMID 22017877]; Csnk1a1 [PhosphoSite, SIGNOR; PMID 22017877]
- Phosphorylation at Ser293 by Mtor [PhosphoSite, REACH, RLIMS-P, SIGNOR, Sparser; PMID 22017875, 22017877, 28086984]
- Phosphorylation at Thr295 by Mtor [PhosphoSite]
- Phosphorylation at Ser299 by Mtor [PhosphoSite, REACH, SIGNOR, Sparser; PMID 22017875, 22017877, 28086984]